Adenosylcobalamin biosynthesis in Blautia wexlerae

Class: Cofactor biosynthesis. Proteins placed by automatic annotation (unreviewed entries).

Sub-pathway: cob(II)yrinate a,c-diamide from sirohydrochlorin (anaerobic route)
Step 6 of 10: cobalt-precorrin-5B (C(1))-methyltransferase (EC 2.1.1.195). Genes: cbiD (BWLFYP14_00104, A0A174E395)
  Co-precorrin-5B + S-adenosyl-L-methionine = Co-precorrin-6A + S-adenosyl-L-homocysteine [RHEA:26285]
Step 10 of 10: cobyrinate a,c-diamide synthase (glutamine-hydrolyzing) (EC 6.3.5.11). Genes: cobB_1 (BWLFYP14_00109, A0A564WVQ6)
  cob(II)yrinate + 2 L-glutamine + 2 ATP + 2 H2O = cob(II)yrinate a,c diamide + 2 L-glutamate + 2 ADP + 2 phosphate + 2 H(+) [RHEA:26289]

Sub-pathway: adenosylcobalamin from cob(II)yrinate a,c-diamide
Step 5 of 7: adenosylcobinamide-phosphate guanylyltransferase (EC 2.7.7.62); adenosylcobinamide kinase (EC 2.7.1.156). Genes: cobU_2 (BWLFYP14_02700, A0A564WVJ1)
  adenosylcob(III)inamide phosphate + GTP + H(+) = adenosylcob(III)inamide-GDP + diphosphate [RHEA:22712]
  adenosylcob(III)inamide + GTP = adenosylcob(III)inamide phosphate + GDP + H(+) [RHEA:15765]
  adenosylcob(III)inamide + ATP = adenosylcob(III)inamide phosphate + ADP + H(+) [RHEA:15769]
Step 5 of 7: adenosylcobinamide-phosphate guanylyltransferase (EC 2.7.7.62); adenosylcobinamide kinase (EC 2.7.1.156). Genes: cobU_1 (BWLFYP14_02698, A0A174K5B2)
  adenosylcob(III)inamide phosphate + GTP + H(+) = adenosylcob(III)inamide-GDP + diphosphate [RHEA:22712]
  adenosylcob(III)inamide + ATP = adenosylcob(III)inamide phosphate + ADP + H(+) [RHEA:15769]
  adenosylcob(III)inamide + GTP = adenosylcob(III)inamide phosphate + GDP + H(+) [RHEA:15765]
Step 7 of 7: adenosylcobinamide-GDP ribazoletransferase (EC 2.7.8.26). Genes: cobS (BWLFYP14_02699, A0A564WV33)
  alpha-ribazole 5'-phosphate + adenosylcob(III)inamide-GDP = adenosylcob(III)alamin 5'-phosphate + GMP + H(+) [RHEA:23560]
  alpha-ribazole + adenosylcob(III)inamide-GDP = adenosylcob(III)alamin + GMP + H(+) [RHEA:16049]

Not placed at a step:
Other members. Genes: cbiF (BWLFYP14_00105, A0A174E0F0), cbiC (BWLFYP14_00113, A0A174E2N1), cobQ_1 (BWLFYP14_00112, A0A174E2U0), cbiL (BWLFYP14_03605, A0A174FEF3), cbiH (BWLFYP14_00107, A0A174S9K6), cobD (BWLFYP14_00110, A0A564WW61), cbiT (BWLFYP14_00108, A0A564WWM8)
